Limonene and pinene degradation in Paenibacillus oralis
Subsystem of 2490856.3 (emmamglass/ProbioticsAndWomensHealth), a genome-scale metabolic model of Paenibacillus oralis. It holds 7 reactions and 9 genes.
The model file names no subsystems; reactions are grouped by the subsystem or pathway that their identifiers have in BiGG, VMH, KEGG or MetaCyc, so a group may be only a fragment of its pathway.
The model names genes by KEGG entries, such as mid:MIP_03599. These are probably homologs, not this organism's own genes.

- (+)-Limonene + NADPH + O2 + H+ => Limonene oxide + H2O + NADP in the cytosol. limonene,NADPH:oxygen oxidoreductase (EC 1.14.13.107), encoded by mid:MIP_03599 or mthn:4412656_02907 or sphj:BSL82_10485.
- Limonene + NADH + O2 + H+ => (4S)-Limonene-1,2-epoxide + H2O + NAD in the cytosol. (S)-limonene,NADH:oxygen oxidoreductase (EC 1.14.13.107), encoded by mid:MIP_03599 or mthn:4412656_02907 or sphj:BSL82_10485.
- NADH + O2 + H+ + (+)-Limonene => H2O + NAD + Limonene oxide in the cytosol. Limonene 1,2-Monooxygenase (EC 1.14.13.107), encoded by mid:MIP_03599 or mthn:4412656_02907 or sphj:BSL82_10485.
- NADPH + O2 + H+ + Limonene => H2O + NADP + (4S)-Limonene-1,2-epoxide in the cytosol. (S)-limonene,NADPH:oxygen oxidoreductase (EC 1.14.13.107), encoded by mid:MIP_03599 or mthn:4412656_02907 or sphj:BSL82_10485.
- (4S,7R)-4-Isopropenyl-7-methyl-2-oxo-oxepanone + H2O => (3S)-6-Hydroxy-3-isopropenyl-heptanoate + H+ in the cytosol. 4-isopropenyl-7-methyloxepan-2-one lactonohydrolase (EC 3.1.1.83), encoded by lmoi:VV02_08280 or pact:CA264_17165 or lmoi:VV02_16325 or pmob:HG718_09215.
- Perillyl alcohol + NAD <=> Perillaldehyde + NADH + H+ in the cytosol. Perillyl-alcohol:NAD+ oxidoreductase (EC 1.1.1.144), encoded by ag:AAC25032.
- Perillaldehyde + H2O + NAD <=> Perillic acid + NADH + 2 H+ in the cytosol. Aldehyde:NAD+ oxidoreductase (EC 1.2.1.3), encoded by bxe:Bxe_B1418.

Genes: mid:MIP_03599, mthn:4412656_02907, sphj:BSL82_10485, lmoi:VV02_08280, pact:CA264_17165, lmoi:VV02_16325, pmob:HG718_09215, bxe:Bxe_B1418, ag:AAC25032